One subsystem of EMBL GEMs Aquimonas voraii DSM 16957, a genome-scale metabolic model of Aquimonas voraii DSM 16957: 113 reactions and 27 genes.
The model file names no subsystems; reactions are grouped by the subsystem or pathway that their identifiers have in BiGG, VMH, KEGG or MetaCyc, so a group may be only a fragment of its pathway.

1. 1,2 diacylglycerol transport via flipping (periplasm to cytoplasm, n-C14:0)
   1,2-Diacyl-sn-glycerol (ditetradecanoyl, n-C14:0) [periplasm] => 1,2-Diacyl-sn-glycerol (ditetradecanoyl, n-C14:0) [cytosol]

2. 1,2 diacylglycerol transport via flipping (periplasm to cytoplasm, n-C14:1)
   1,2-Diacyl-sn-glycerol (ditetradec-7-enoyl, n-C14:1) [periplasm] => 1,2-Diacyl-sn-glycerol (ditetradec-7-enoyl, n-C14:1) [cytosol]

3. (R)-Propane-1,2-diol facilitated transport (periplasm)
   (R)-Propane-1,2-diol [periplasm] <=> (R)-Propane-1,2-diol [cytosol]

4. 2-Acyl-sn-glycero-3-phosphoethanolamine (n-C12:0) transporter via facilitated diffusion (periplasm)
   2-Acyl-sn-glycero-3-phosphoethanolamine (n-C12:0) [periplasm] => 2-Acyl-sn-glycero-3-phosphoethanolamine (n-C12:0) [cytosol]

5. 2-Acyl-sn-glycero-3-phosphoethanolamine (n-C14:0) transporter via facilitated diffusion (periplasm)
   2-Acyl-sn-glycero-3-phosphoethanolamine (n-C14:0) [periplasm] => 2-Acyl-sn-glycero-3-phosphoethanolamine (n-C14:0) [cytosol]

6. 2-Acyl-sn-glycero-3-phosphoethanolamine (n-C14:1) transporter via facilitated diffusion (periplasm)
   2-Acyl-sn-glycero-3-phosphoethanolamine (n-C14:1) [periplasm] => 2-Acyl-sn-glycero-3-phosphoethanolamine (n-C14:1) [cytosol]

7. 2-Acyl-sn-glycero-3-phosphoethanolamine (n-C16:0) transporter via facilitated diffusion (periplasm)
   2-Acyl-sn-glycero-3-phosphoethanolamine (n-C16:0) [periplasm] => 2-Acyl-sn-glycero-3-phosphoethanolamine (n-C16:0) [cytosol]

8. 2-Acyl-sn-glycero-3-phosphoethanolamine (n-C16:1) transporter via facilitated diffusion (periplasm)
   2-Acyl-sn-glycero-3-phosphoethanolamine (n-C16:1) [periplasm] => 2-Acyl-sn-glycero-3-phosphoethanolamine (n-C16:1) [cytosol]

9. 2-Acyl-sn-glycero-3-phosphoethanolamine (n-C18:0) transporter via facilitated diffusion (periplasm)
   2-Acyl-sn-glycero-3-phosphoethanolamine (n-C18:0) [periplasm] => 2-Acyl-sn-glycero-3-phosphoethanolamine (n-C18:0) [cytosol]

10. 2-Acyl-sn-glycero-3-phosphoethanolamine (n-C18:1) transporter via facilitated diffusion (periplasm)
   2-Acyl-sn-glycero-3-phosphoethanolamine (n-C18:1) [periplasm] => 2-Acyl-sn-glycero-3-phosphoethanolamine (n-C18:1) [cytosol]

11. 2-Acyl-sn-glycero-3-phosphoglycerol (n-C12:0) transporter via facilitated diffusion (periplasm)
   2-Acyl-sn-glycero-3-phosphoglycerol (n-C12:0) [periplasm] => 2-Acyl-sn-glycero-3-phosphoglycerol (n-C12:0) [cytosol]

12. 2-Acyl-sn-glycero-3-phosphoglycerol (n-C14:0) transporter via facilitated diffusion (periplasm)
   2-Acyl-sn-glycero-3-phosphoglycerol (n-C14:0) [periplasm] => 2-Acyl-sn-glycero-3-phosphoglycerol (n-C14:0) [cytosol]

13. 2-Acyl-sn-glycero-3-phosphoglycerol (n-C14:1) transporter via facilitated diffusion (periplasm)
   2-Acyl-sn-glycero-3-phosphoglycerol (n-C14:1) [periplasm] => 2-Acyl-sn-glycero-3-phosphoglycerol (n-C14:1) [cytosol]

14. 2-Acyl-sn-glycero-3-phosphoglycerol (n-C16:0) transporter via facilitated diffusion (periplasm)
   2-Acyl-sn-glycero-3-phosphoglycerol (n-C16:0) [periplasm] => 2-Acyl-sn-glycero-3-phosphoglycerol (n-C16:0) [cytosol]

15. 2-Acyl-sn-glycero-3-phosphoglycerol (n-C16:1) transporter via facilitated diffusion (periplasm)
   2-Acyl-sn-glycero-3-phosphoglycerol (n-C16:1) [periplasm] => 2-Acyl-sn-glycero-3-phosphoglycerol (n-C16:1) [cytosol]

16. 2-Acyl-sn-glycero-3-phosphoglycerol (n-C18:0) transporter via facilitated diffusion (periplasm)
   2-Acyl-sn-glycero-3-phosphoglycerol (n-C18:0) [periplasm] => 2-Acyl-sn-glycero-3-phosphoglycerol (n-C18:0) [cytosol]

17. 2-Acyl-sn-glycero-3-phosphoglycerol (n-C18:1) transporter via facilitated diffusion (periplasm)
   2-Acyl-sn-glycero-3-phosphoglycerol (n-C18:1) [periplasm] => 2-Acyl-sn-glycero-3-phosphoglycerol (n-C18:1) [cytosol]

18. 3,4DHBZ1t LPAREN pp RPAREN
   H+ [periplasm] + 3,4-Dihydroxybenzoate [periplasm] <=> H+ [cytosol] + 3,4-Dihydroxybenzoate [cytosol]

19. H+/Isovalerate symport (periplasm)
   H+ [periplasm] + 3-Methylbutanoic acid [periplasm] => H+ [cytosol] + 3-Methylbutanoic acid [cytosol]
   Genes: WP_091246181.1

20. Na+/Isovalerate symport (periplasm)
   Sodium [periplasm] + 3-Methylbutanoic acid [periplasm] => Sodium [cytosol] + 3-Methylbutanoic acid [cytosol]
   Genes: WP_091246181.1

21. 3OXOADPt LPAREN pp RPAREN
   H+ [periplasm] + 3-Oxoadipate [periplasm] <=> H+ [cytosol] + 3-Oxoadipate [cytosol]

22. 4-hydroxybenzoaldehyde transport in via proton symport  (periplasm)
   H+ [periplasm] + 4-Hydroxybenzaldehyde [periplasm] => H+ [cytosol] + 4-Hydroxybenzaldehyde [cytosol]

23. 4 hydroxyphenylacetate transport in via proton symport periplasm
   H+ [periplasm] + 4-Hydroxyphenylacetate [periplasm] => H+ [cytosol] + 4-Hydroxyphenylacetate [cytosol]
   Genes: WP_091241030.1

24. Acetate reversible transport via proton symport (periplasm)
   Acetate [periplasm] + H+ [periplasm] <=> Acetate [cytosol] + H+ [cytosol]
   Genes: WP_091237905.1 or WP_091246181.1

25. Na+/Acetate symport (periplasm)
   Acetate [periplasm] + Sodium [periplasm] <=> Acetate [cytosol] + Sodium [cytosol]
   Genes: WP_091246181.1

26. Arsenite transporter via sodium antiport (periplasm)
   Arsenite [cytosol] + Sodium [periplasm] => Sodium [cytosol] + Arsenite [periplasm]
   Genes: WP_091245135.1

27. Aspartate transport via proton symport (2 H) (periplasm)
   L-Aspartate [periplasm] + 2 H+ [periplasm] => L-Aspartate [cytosol] + 2 H+ [cytosol]
   Genes: WP_091237905.1

28. L-aspartate transport in via proton symport (periplasm)
   L-Aspartate [periplasm] + H+ [periplasm] => L-Aspartate [cytosol] + H+ [cytosol]
   Genes: WP_091245193.1

29. Butyrate transport via proton symport, reversible (periplasm)
   Butyrate (n-C4:0) [periplasm] + H+ [periplasm] <=> Butyrate (n-C4:0) [cytosol] + H+ [cytosol]
   Genes: WP_091246181.1

30. Butyrate transport via sodium symport (periplasm)
   Butyrate (n-C4:0) [periplasm] + Sodium [periplasm] => Butyrate (n-C4:0) [cytosol] + Sodium [cytosol]
   Genes: WP_091246181.1

31. Benzaldehyde transport in via proton symport (periplasm)
   H+ [periplasm] + Benzaldehyde [periplasm] => H+ [cytosol] + Benzaldehyde [cytosol]

32. Benzoate transport in via proton symport (periplasm)
   H+ [periplasm] + Benzoate [periplasm] => H+ [cytosol] + Benzoate [cytosol]
   Genes: WP_091237905.1

33. Calcium transport via ABC system (periplasm), EC 3.6.3.8
   ATP [cytosol] + H2O [cytosol] + Calcium [periplasm] => ADP [cytosol] + Calcium [cytosol] + H+ [cytosol] + Phosphate [cytosol]
   Genes: WP_091243223.1

34. L-Cysteinylglycine (Cys-Gly) transport via ABC system (periplasm)
   ATP [cytosol] + H2O [cytosol] + Cys-Gly [periplasm] => ADP [cytosol] + Cys-Gly [cytosol] + H+ [cytosol] + Phosphate [cytosol]

35. CO2 transporter via diffusion (periplasm)
   CO2 [periplasm] <=> CO2 [cytosol]
   Genes: none (spontaneous)

36. L-cysteine export via facilitated transport
   L-Cysteine [cytosol] => L-Cysteine [periplasm]
   Genes: WP_091240914.1

37. Ethanol reversible transport via diffusion (periplasm)
   Ethanol [periplasm] <=> Ethanol [cytosol]
   Genes: none (spontaneous)

38. Fatty-acid--CoA ligase (isobutanoate transport via vectoral Co-A coupling)
   ATP [cytosol] + CoA [cytosol] + H+ [periplasm] + Isobutyrate [periplasm] => AMP [cytosol] + H+ [cytosol] + Diphosphate [cytosol] + Isobutyryl-CoA [cytosol]
   Genes: WP_091242183.1

39. Fatty-acid--CoA ligase (butanoate transport via vectoral Co-A coupling)
   ATP [cytosol] + CoA [cytosol] + Butyrate (n-C4:0) [periplasm] + H+ [periplasm] => AMP [cytosol] + Butanoyl-CoA [cytosol] + H+ [cytosol] + Diphosphate [cytosol]
   Genes: WP_091242183.1

40. Fatty-acid--CoA ligase (isovalerate transport via vectoral Co-A coupling)
   ATP [cytosol] + CoA [cytosol] + H+ [periplasm] + 3-Methylbutanoic acid [periplasm] => AMP [cytosol] + H+ [cytosol] + Diphosphate [cytosol] + Isovaleryl-CoA [cytosol]
   Genes: WP_091242183.1

41. Iron (II) transport via ABC system (GTP) (periplasm)
   GTP [cytosol] + H2O [cytosol] + Fe2+ [periplasm] => Fe2+ [cytosol] + GDP [cytosol] + H+ [cytosol] + Phosphate [cytosol]
   Genes: WP_091238762.1

42. Iron (III) transport via ABC system (GTP) (periplasm)
   GTP [cytosol] + H2O [cytosol] + Fe3+ [periplasm] => Fe3+ [cytosol] + GDP [cytosol] + H+ [cytosol] + Phosphate [cytosol]
   Genes: WP_091238762.1

43. Enterochelin transport2 via ABC system periplasm
   ATP [cytosol] + Enterochelin [cytosol] + H2O [cytosol] => ADP [cytosol] + H+ [cytosol] + Phosphate [cytosol] + Enterochelin [periplasm]
   Genes: WP_091242779.1

44. Formate transport via diffusion (cytoplasm to periplasm)
   Formate [cytosol] => Formate [periplasm]

45. Fumarate transport via proton symport (2 H) (periplasm)
   Fumarate [periplasm] + 2 H+ [periplasm] => Fumarate [cytosol] + 2 H+ [cytosol]
   Genes: WP_091237905.1

46. Sn-glycerol-3-phosphoethanolamine transport via ABC system (periplasm)
   ATP [cytosol] + H2O [cytosol] + Sn-Glycero-3-phosphoethanolamine [periplasm] => ADP [cytosol] + Sn-Glycero-3-phosphoethanolamine [cytosol] + H+ [cytosol] + Phosphate [cytosol]

47. D-galactose transport in via proton symport (periplasm)
   D-Galactose [periplasm] + H+ [periplasm] => D-Galactose [cytosol] + H+ [cytosol]

48. D-gluconate transport via proton symport, reversible (periplasm)
   D-Gluconate [periplasm] + H+ [periplasm] <=> D-Gluconate [cytosol] + H+ [cytosol]

49. D-glucuronate transport via proton symport, reversible (periplasm)
   D-Glucuronate [periplasm] + H+ [periplasm] <=> D-Glucuronate [cytosol] + H+ [cytosol]

50. L-glutamate transport via proton symport, reversible (periplasm)
   L-Glutamate [periplasm] + H+ [periplasm] <=> L-Glutamate [cytosol] + H+ [cytosol]
   Genes: WP_091245193.1

51. Glycerol-3-phosphate : phosphate antiporter (periplasm)
   Phosphate [cytosol] + Glycerol 3-phosphate [periplasm] => Glycerol 3-phosphate [cytosol] + Phosphate [periplasm]

52. Glycerol transport via channel (periplasm)
   Glycerol [cytosol] <=> Glycerol [periplasm]
   Genes: none (spontaneous)

53. Glutathione export via ABC system (cytoplasm to periplasm)
   ATP [cytosol] + Reduced glutathione [cytosol] + H2O [cytosol] => ADP [cytosol] + H+ [cytosol] + Phosphate [cytosol] + Reduced glutathione [periplasm]

54. Guanine transport via diffusion (periplasm)
   Guanine [periplasm] <=> Guanine [cytosol]

55. H2O transport via diffusion (periplasm)
   H2O [periplasm] <=> H2O [cytosol]
   Genes: none (spontaneous)

56. Hydrogen transport diffusion (periplasm)
   H2 [periplasm] <=> H2 [cytosol]
   Genes: none (spontaneous)

57. Hexanoate transport via proton symport, reversible (periplasm)
   H+ [periplasm] + Hexanoate (n-C6:0) [periplasm] <=> H+ [cytosol] + Hexanoate (n-C6:0) [cytosol]

58. Hypoxanthine transport (periplasm)
   Hypoxanthine [periplasm] <=> Hypoxanthine [cytosol]

59. L-isoleucine reversible transport via proton symport (periplasm)
   H+ [periplasm] + L-Isoleucine [periplasm] <=> H+ [cytosol] + L-Isoleucine [cytosol]

60. Na+/myo-inositol symporter (periplasm)
   Myo-Inositol [periplasm] + Sodium [periplasm] => Myo-Inositol [cytosol] + Sodium [cytosol]
   Genes: WP_091245810.1

61. KDO(2)-lipid IV A transport via ABC system (periplasm)
   ATP [cytosol] + H2O [cytosol] + KDO(2)-lipid IV(A) [cytosol] => ADP [cytosol] + H+ [cytosol] + Phosphate [cytosol] + KDO(2)-lipid IV(A) [periplasm]
   Genes: WP_091238399.1 or WP_091240228.1

62. L-leucine reversible transport via proton symport (periplasm)
   H+ [periplasm] + L-Leucine [periplasm] <=> H+ [cytosol] + L-Leucine [cytosol]

63. Malate transport via proton symport (2 H) (periplasm)
   2 H+ [periplasm] + L-Malate [periplasm] => 2 H+ [cytosol] + L-Malate [cytosol]
   Genes: WP_091237905.1

64. Methanol reversible transport via diffusion (periplasm)
   Methanol [periplasm] <=> Methanol [cytosol]
   Genes: none (spontaneous)

65. Phosphatidate transport via ABC system (n-C12:0, periplasm)
   ATP [cytosol] + H2O [cytosol] + 1,2-didodecanoyl-sn-glycerol 3-phosphate [cytosol] => ADP [cytosol] + H+ [cytosol] + Phosphate [cytosol] + 1,2-didodecanoyl-sn-glycerol 3-phosphate [periplasm]
   Genes: WP_091238399.1 or WP_091240228.1

66. Phosphatidate transport via ABC system (n-C14:0, periplasm)
   ATP [cytosol] + H2O [cytosol] + 1,2-ditetradecanoyl-sn-glycerol 3-phosphate [cytosol] => ADP [cytosol] + H+ [cytosol] + Phosphate [cytosol] + 1,2-ditetradecanoyl-sn-glycerol 3-phosphate [periplasm]
   Genes: WP_091238399.1 or WP_091240228.1

67. Phosphatidate transport via ABC system (n-C14:1, periplasm)
   ATP [cytosol] + H2O [cytosol] + 1,2-ditetradec-7-enoyl-sn-glycerol 3-phosphate [cytosol] => ADP [cytosol] + H+ [cytosol] + Phosphate [cytosol] + 1,2-ditetradec-7-enoyl-sn-glycerol 3-phosphate [periplasm]
   Genes: WP_091238399.1 or WP_091240228.1

68. Phosphatidate transport via ABC system (n-C16:0, periplasm)
   ATP [cytosol] + H2O [cytosol] + 1,2-dihexadecanoyl-sn-glycerol 3-phosphate [cytosol] => ADP [cytosol] + H+ [cytosol] + Phosphate [cytosol] + 1,2-dihexadecanoyl-sn-glycerol 3-phosphate [periplasm]
   Genes: WP_091238399.1 or WP_091240228.1

69. Phosphatidate transport via ABC system (n-C16:1, periplasm)
   ATP [cytosol] + H2O [cytosol] + 1,2-dihexadec-9-enoyl-sn-glycerol 3-phosphate [cytosol] => ADP [cytosol] + H+ [cytosol] + Phosphate [cytosol] + 1,2-dihexadec-9-enoyl-sn-glycerol 3-phosphate [periplasm]
   Genes: WP_091238399.1 or WP_091240228.1

70. Phosphatidate transport via ABC system (n-C18:0, periplasm)
   ATP [cytosol] + H2O [cytosol] + 1,2-dioctadecanoyl-sn-glycerol 3-phosphate [cytosol] => ADP [cytosol] + H+ [cytosol] + Phosphate [cytosol] + 1,2-dioctadecanoyl-sn-glycerol 3-phosphate [periplasm]
   Genes: WP_091238399.1 or WP_091240228.1

71. Phosphatidate transport via ABC system (n-C18:1, periplasm)
   ATP [cytosol] + H2O [cytosol] + 1,2-dioctadec-11-enoyl-sn-glycerol 3-phosphate [cytosol] => ADP [cytosol] + H+ [cytosol] + Phosphate [cytosol] + 1,2-dioctadec-11-enoyl-sn-glycerol 3-phosphate [periplasm]
   Genes: WP_091238399.1 or WP_091240228.1

72. Phosphatidylethanolamine transport via ABC system (n-C12:0, periplasm)
   ATP [cytosol] + H2O [cytosol] + Phosphatidylethanolamine (didodecanoyl, n-C12:0) [cytosol] => ADP [cytosol] + H+ [cytosol] + Phosphate [cytosol] + Phosphatidylethanolamine (didodecanoyl, n-C12:0) [periplasm]
   Genes: WP_091238399.1 or WP_091238502.1 or WP_091240228.1

73. Phosphatidylethanolamine transport via ABC system (n-C14:0, periplasm)
   ATP [cytosol] + H2O [cytosol] + Phosphatidylethanolamine (ditetradecanoyl, n-C14:0) [cytosol] => ADP [cytosol] + H+ [cytosol] + Phosphate [cytosol] + Phosphatidylethanolamine (ditetradecanoyl, n-C14:0) [periplasm]
   Genes: WP_091238399.1 or WP_091240228.1

74. Phosphatidylethanolamine transport via ABC system (n-C14:1, periplasm)
   ATP [cytosol] + H2O [cytosol] + Phosphatidylethanolamine (ditetradec-7-enoyl, n-C14:1) [cytosol] => ADP [cytosol] + H+ [cytosol] + Phosphate [cytosol] + Phosphatidylethanolamine (ditetradec-7-enoyl, n-C14:1) [periplasm]
   Genes: WP_091238399.1 or WP_091240228.1

75. Phosphatidylethanolamine transport via ABC system (n-C16:0, periplasm)
   ATP [cytosol] + H2O [cytosol] + Phosphatidylethanolamine (dihexadecanoyl, n-C16:0) [cytosol] => ADP [cytosol] + H+ [cytosol] + Phosphate [cytosol] + Phosphatidylethanolamine (dihexadecanoyl, n-C16:0) [periplasm]
   Genes: WP_091238399.1 or WP_091238502.1 or WP_091240228.1

76. Phosphatidylethanolamine transport via ABC system (n-C16:1, periplasm)
   ATP [cytosol] + H2O [cytosol] + Phosphatidylethanolamine (dihexadec-9enoyl, n-C16:1) [cytosol] => ADP [cytosol] + H+ [cytosol] + Phosphate [cytosol] + Phosphatidylethanolamine (dihexadec-9enoyl, n-C16:1) [periplasm]
   Genes: WP_091238399.1 or WP_091238502.1 or WP_091240228.1

77. Phosphatidylethanolamine transport via ABC system (n-C18:0, periplasm)
   ATP [cytosol] + H2O [cytosol] + Phosphatidylethanolamine (dioctadecanoyl, n-C18:0) [cytosol] => ADP [cytosol] + H+ [cytosol] + Phosphate [cytosol] + Phosphatidylethanolamine (dioctadecanoyl, n-C18:0) [periplasm]
   Genes: WP_091238399.1 or WP_091238502.1 or WP_091240228.1

78. Phosphatidylethanolamine transport via ABC system (n-C18:1, periplasm)
   ATP [cytosol] + H2O [cytosol] + Phosphatidylethanolamine (dioctadec-11-enoyl, n-C18:1) [cytosol] => ADP [cytosol] + H+ [cytosol] + Phosphate [cytosol] + Phosphatidylethanolamine (dioctadec-11-enoyl, n-C18:1) [periplasm]
   Genes: WP_091238399.1 or WP_091238502.1 or WP_091240228.1

79. Phosphatidylglycerol transport via ABC system (n-C12:0, periplasm)
   ATP [cytosol] + H2O [cytosol] + Phosphatidylglycerol (didodecanoyl, n-C12:0) [cytosol] => ADP [cytosol] + H+ [cytosol] + Phosphate [cytosol] + Phosphatidylglycerol (didodecanoyl, n-C12:0) [periplasm]
   Genes: WP_091238399.1 or WP_091240228.1

80. Phosphatidylglycerol transport via ABC system (n-C14:0, periplasm)
   ATP [cytosol] + H2O [cytosol] + Phosphatidylglycerol (ditetradecanoyl, n-C14:0) [cytosol] => ADP [cytosol] + H+ [cytosol] + Phosphate [cytosol] + Phosphatidylglycerol (ditetradecanoyl, n-C14:0) [periplasm]
   Genes: WP_091238399.1 or WP_091240228.1

81. Phosphatidylglycerol transport via ABC system (n-C14:1, periplasm)
   ATP [cytosol] + H2O [cytosol] + Phosphatidylglycerol (ditetradec-7-enoyl, n-C14:1) [cytosol] => ADP [cytosol] + H+ [cytosol] + Phosphate [cytosol] + Phosphatidylglycerol (ditetradec-7-enoyl, n-C14:1) [periplasm]
   Genes: WP_091238399.1 or WP_091240228.1

82. Phosphatidylglycerol transport via ABC system (n-C16:0, periplasm)
   ATP [cytosol] + H2O [cytosol] + Phosphatidylglycerol (dihexadecanoyl, n-C16:0) [cytosol] => ADP [cytosol] + H+ [cytosol] + Phosphate [cytosol] + Phosphatidylglycerol (dihexadecanoyl, n-C16:0) [periplasm]
   Genes: WP_091238399.1 or WP_091240228.1

83. Phosphatidylglycerol transport via ABC system (n-C16:1, periplasm)
   ATP [cytosol] + H2O [cytosol] + Phosphatidylglycerol (dihexadec-9-enoyl, n-C16:1) [cytosol] => ADP [cytosol] + H+ [cytosol] + Phosphate [cytosol] + Phosphatidylglycerol (dihexadec-9-enoyl, n-C16:1) [periplasm]
   Genes: WP_091238399.1 or WP_091240228.1

84. Phosphatidylglycerol transport via ABC system (n-C18:0, periplasm)
   ATP [cytosol] + H2O [cytosol] + Phosphatidylglycerol (dioctadecanoyl, n-C18:0) [cytosol] => ADP [cytosol] + H+ [cytosol] + Phosphate [cytosol] + Phosphatidylglycerol (dioctadecanoyl, n-C18:0) [periplasm]
   Genes: WP_091238399.1 or WP_091240228.1

85. Phosphatidylglycerol transport via ABC system (n-C18:1, periplasm)
   ATP [cytosol] + H2O [cytosol] + Phosphatidylglycerol (dioctadec-11-enoyl, n-C18:1) [cytosol] => ADP [cytosol] + H+ [cytosol] + Phosphate [cytosol] + Phosphatidylglycerol (dioctadec-11-enoyl, n-C18:1) [periplasm]
   Genes: WP_091238399.1 or WP_091240228.1

86. Phosphatidylglycerophosphate transport via ABC system (n-C12:0, periplasm)
   ATP [cytosol] + H2O [cytosol] + Phosphatidylglycerophosphate (didodecanoyl, n-C12:0) [cytosol] => ADP [cytosol] + H+ [cytosol] + Phosphate [cytosol] + Phosphatidylglycerophosphate (didodecanoyl, n-C12:0) [periplasm]
   Genes: WP_091238399.1 or WP_091238502.1 or WP_091240228.1

87. Phosphatidylglycerophosphate transport via ABC system (n-C14:0, periplasm)
   ATP [cytosol] + H2O [cytosol] + Phosphatidylglycerophosphate (ditetradecanoyl, n-C14:0) [cytosol] => ADP [cytosol] + H+ [cytosol] + Phosphate [cytosol] + Phosphatidylglycerophosphate (ditetradecanoyl, n-C14:0) [periplasm]
   Genes: WP_091238399.1 or WP_091240228.1

88. Phosphatidylglycerophosphate transport via ABC system (n-C14:1, periplasm)
   ATP [cytosol] + H2O [cytosol] + Phosphatidylglycerophosphate (ditetradec-7-enoyl, n-C14:1) [cytosol] => ADP [cytosol] + H+ [cytosol] + Phosphate [cytosol] + Phosphatidylglycerophosphate (ditetradec-7-enoyl, n-C14:1) [periplasm]
   Genes: WP_091238399.1 or WP_091240228.1

89. Phosphatidylglycerophosphate transport via ABC system (n-C16:0, periplasm)
   ATP [cytosol] + H2O [cytosol] + Phosphatidylglycerophosphate (dihexadecanoyl, n-C16:0) [cytosol] => ADP [cytosol] + H+ [cytosol] + Phosphate [cytosol] + Phosphatidylglycerophosphate (dihexadecanoyl, n-C16:0) [periplasm]
   Genes: WP_091238399.1 or WP_091238502.1 or WP_091240228.1

90. Phosphatidylglycerophosphate transport via ABC system (n-C16:1, periplasm)
   ATP [cytosol] + H2O [cytosol] + Phosphatidylglycerophosphate (dihexadec-9-enoyl, n-C16:1) [cytosol] => ADP [cytosol] + H+ [cytosol] + Phosphate [cytosol] + Phosphatidylglycerophosphate (dihexadec-9-enoyl, n-C16:1) [periplasm]
   Genes: WP_091238399.1 or WP_091238502.1 or WP_091240228.1

91. Phosphatidylglycerophosphate transport via ABC system (n-C18:0, periplasm)
   ATP [cytosol] + H2O [cytosol] + Phosphatidylglycerophosphate (dioctadecanoyl, n-C18:0) [cytosol] => ADP [cytosol] + H+ [cytosol] + Phosphate [cytosol] + Phosphatidylglycerophosphate (dioctadecanoyl, n-C18:0) [periplasm]
   Genes: WP_091238399.1 or WP_091238502.1 or WP_091240228.1

92. Phosphatidylglycerophosphate transport via ABC system (n-C18:1, periplasm)
   ATP [cytosol] + H2O [cytosol] + Phosphatidylglycerophosphate (dioctadec-11-enoyl, n-C18:1) [cytosol] => ADP [cytosol] + H+ [cytosol] + Phosphate [cytosol] + Phosphatidylglycerophosphate (dioctadec-11-enoyl, n-C18:1) [periplasm]
   Genes: WP_091238399.1 or WP_091238502.1 or WP_091240228.1

93. Inorganic diphosphatase (one proton translocation) (periplasm), EC 3.6.1.1
   H2O [cytosol] + Diphosphate [cytosol] => 2 Phosphate [cytosol] + H+ [periplasm]
   Genes: WP_091241577.1

94. H+/Propionate symporter (periplasm)
   H+ [periplasm] + Propionate (n-C3:0) [periplasm] => H+ [cytosol] + Propionate (n-C3:0) [cytosol]
   Genes: WP_091246181.1

95. Na+/Propionate symporter (periplasm)
   Sodium [periplasm] + Propionate (n-C3:0) [periplasm] => Sodium [cytosol] + Propionate (n-C3:0) [cytosol]
   Genes: WP_091239722.1 or WP_091246181.1

96. 3-phenylpropionate transport via proton symport, reversible (periplasm)
   H+ [periplasm] + Phenylpropanoate [periplasm] <=> H+ [cytosol] + Phenylpropanoate [cytosol]
   Genes: WP_091240733.1

97. L-Prolinylglycine (Pro-Gly) transport via ABC system (periplasm)
   ATP [cytosol] + H2O [cytosol] + L-Prolinylglycine [periplasm] => ADP [cytosol] + H+ [cytosol] + Phosphate [cytosol] + L-Prolinylglycine [cytosol]

98. L-proline reversible transport via proton symport (periplasm)
   H+ [periplasm] + L-Proline [periplasm] <=> H+ [cytosol] + L-Proline [cytosol]

99. Na+/Proline-L symporter (periplasm)
   Sodium [periplasm] + L-Proline [periplasm] => Sodium [cytosol] + L-Proline [cytosol]
   Genes: WP_091239722.1

100. Putrescine transport via ABC system (periplasm), EC 3.6.3.31
   ATP [cytosol] + H2O [cytosol] + Putrescine [periplasm] => ADP [cytosol] + H+ [cytosol] + Phosphate [cytosol] + Putrescine [cytosol]
   Genes: WP_091243578.1 or (WP_091240058.1 and WP_091240061.1 and WP_091240063.1 and WP_091240065.1)

101. Pyruvate reversible transport via proton symport (periplasm)
   H+ [periplasm] + Pyruvate [periplasm] <=> H+ [cytosol] + Pyruvate [cytosol]
   Genes: WP_091246181.1

102. Pyruvate transport via sodium symport
   Sodium [periplasm] + Pyruvate [periplasm] => Sodium [cytosol] + Pyruvate [cytosol]
   Genes: WP_091246181.1

103. Salmochelin S4 transport via ABC system periplasm
   ATP [cytosol] + H2O [cytosol] + Salmochelin-S4 [cytosol] => ADP [cytosol] + H+ [cytosol] + Phosphate [cytosol] + Salmochelin-S4 [periplasm]
   Genes: WP_091242779.1

104. Succinate transport via proton symport (2 H) (periplasm)
   2 H+ [periplasm] + Succinate [periplasm] => 2 H+ [cytosol] + Succinate [cytosol]
   Genes: WP_091237905.1

105. D Tartrate facilitated transport periplasm
   D-tartrate [periplasm] <=> D-tartrate [cytosol]

106. Toluene transport via diffusion
   Toluene [periplasm] <=> Toluene [cytosol]

107. L-valine reversible transport via proton symport (periplasm)
   H+ [periplasm] + L-Valine [periplasm] <=> H+ [cytosol] + L-Valine [cytosol]

108. Arsenate reversible transport via symport (periplasm)
   H+ [periplasm] + Arsenate [periplasm] <=> Arsenate [cytosol] + H+ [cytosol]

109. Arsenate transporter via sodium antiport (periplasm)
   Arsenate [cytosol] + Sodium [periplasm] => Sodium [cytosol] + Arsenate [periplasm]
   Genes: WP_091245135.1

110. D-arabinose transport via proton symport (periplasm)
   H+ [periplasm] + D Arabinose [periplasm] => H+ [cytosol] + D Arabinose [cytosol]
   Genes: WP_091240105.1

111. D-arabinose transport via proton antiport (periplasm)
   H+ [periplasm] + D Arabinose [cytosol] => H+ [cytosol] + D Arabinose [periplasm]
   Genes: WP_091240436.1

112. Indole transport via proton symport, irreversible (periplasm)
   H+ [cytosol] + Indole [cytosol] => H+ [periplasm] + Indole [periplasm]
   Genes: WP_091237592.1 or (WP_091237592.1 and WP_091237594.1) or (WP_091237592.1 and WP_091237594.1 and WP_091242297.1)

113. Indole transport via proton symport, reversible (periplasm)
   H+ [periplasm] + Indole [periplasm] <=> H+ [cytosol] + Indole [cytosol]

Subsystem: Transport, Inner Membrane